A KEGG organism pathway
Organism: Pseudanabaenococcus habilitatus (Prokaryotes > Bacteria > Cyanobacteriota > Pseudanabaenococcus)
The steps and any description are KEGG's general ones. This genome's genes are matched to them by orthology.

Genes
  Syn7502_02319: UDP-N-acetylmuramyl pentapeptide phosphotransferase/UDP-N-acetylglucosamine-1-phosphate transferase [K02851; EC 2.7.8.33, 2.7.8.35]

Name of this pathway: O-Antigen repeat unit biosynthesis - Pseudanabaenococcus habilitatus
KEGG pathway synp00542
Class: Metabolism > Glycan biosynthesis and metabolism

O-antigen is a repetitive glycan polymer synthesized as the most variable part in the lipopolysaccharide (LPS) biosynthesis (map00541). Structural diversity of O-antigen repeat units results from genetic diversity as summarized here for completely sequenced Escherichia coli genomes, many of which are for pathogenic strains.
